Organism: Nereida ignava. Proteins placed by automatic annotation (unreviewed entries).

Sub-pathway: IMP from hypoxanthine
Step 1 of 1: hypoxanthine phosphoribosyltransferase (EC 2.4.2.8). Genes: hpt (NIG5292_00298, A0A0U1NHS8)
  IMP + diphosphate = hypoxanthine + 5-phospho-alpha-D-ribose 1-diphosphate [RHEA:17973]
  GMP + diphosphate = guanine + 5-phospho-alpha-D-ribose 1-diphosphate [RHEA:25424]

Pathway: IMP biosynthesis via salvage pathway (purine metabolism) in Nereida ignava.
